Alpha-ribazole biosynthesis in Caballeronia novacaledonica

Class: Nucleoside biosynthesis. Proteins placed by automatic annotation (unreviewed entries).

Sub-pathway: alpha-ribazole from 5,6-dimethylbenzimidazole
Step 1 of 2: nicotinate-nucleotide--dimethylbenzimidazole phosphoribosyltransferase (EC 2.4.2.21). Genes: cobT (NOV72_05260, A0A2U3ID63)
  5,6-dimethylbenzimidazole + nicotinate beta-D-ribonucleotide = alpha-ribazole 5'-phosphate + nicotinate + H(+) [RHEA:11196]
